Organism: Paraburkholderia humisilvae. Proteins placed by automatic annotation (unreviewed entries).

Member: 6-carboxytetrahydropterin synthase (EC 4.1.2.50). Genes: LMG29542_01850 (A0A6J5DGQ8), queD (LMG29542_08145, A0A6J5F8R7)
  7,8-dihydroneopterin 3'-triphosphate + H2O = 6-carboxy-5,6,7,8-tetrahydropterin + triphosphate + acetaldehyde + 2 H(+) [RHEA:27966]
Member: 7-carboxy-7-deazaguanine synthase (EC 4.3.99.3). Genes: queE (LMG29542_01849, A0A6J5DHB1)
  6-carboxy-5,6,7,8-tetrahydropterin + H(+) = 7-carboxy-7-carbaguanine + NH4(+) [RHEA:27974]
Member: 7-cyano-7-deazaguanine synthase (EC 6.3.4.20). Genes: queC (LMG29542_01848, A0A6J5DEN1)
  7-carboxy-7-carbaguanine + NH4(+) + 2 ATP = 7-cyano-7-carbaguanine + 2 AMP + 2 diphosphate + 2 H(+) [RHEA:27982]

Pathway: 7-cyano-7-deazaguanine biosynthesis (purine metabolism) in Paraburkholderia humisilvae.
